Glycerolipid metabolism in Intestinimonas timonensis
Subsystem of 1689270.3 (emmamglass/ProbioticsAndWomensHealth), a genome-scale metabolic model of Intestinimonas timonensis. It holds 7 reactions and 8 genes.
The model file names no subsystems; reactions are grouped by the subsystem or pathway that their identifiers have in BiGG, VMH, KEGG or MetaCyc, so a group may be only a fragment of its pathway.
Identifiers like ibu:IB211_02280 are KEGG genes, often of other species, which seem to stand in for this genome's matching genes.

reaction | equation | compartment | EC | gene rule | PMID
rxn32139_c: D-Glyceraldehyde:Nad+ Oxidoreductase | D-Glyceraldehyde + H2O + NAD => Glycerate + NADH + 2 H+ | cytosol | 1.2.1.3 | ibu:IB211_02280 | -
rxn15667_c: Monoacylglycerol Acylhydrolase | Glyceride + H2O <=> Carboxylic acid + H+ + Glycerol | cytosol | 3.1.1.23, 3.1.1.79 | nfr:ERS450000_02488 | -
rxn00615_c: ATP:glycerol 3-phosphotransferase | ATP + Glycerol <=> ADP + H+ + Glycerol-3-phosphate | cytosol | 2.7.1.30 | ibu:IB211_02376 | -
rxn06139_c: ATP:1,2-diacylglycerol 3-phosphotransferase | 1,2-Diacyl-sn-glycerol + ATP <=> 1,2-diacyl-sn-glycerol 3-phosphate + ADP + H+ | cytosol | 2.7.1.107 | ibu:IB211_02708 or fpla:A4U99_17640 | -
rxn06671_c: Diglucosyl diacylglycerol synthase | Glcbeta1->3acyl2Gro + UDP-glucose <=> Diglucosyl-diacylglycerol + UDP | cytosol | 2.4.1.-, 2.4.1.315 | ibu:IB211_00878c | -
rxn06850_c: Phosphatidylglycerol:Membrane-Derived-Oligosaccharide-D-Glucose Glycerophosphotransferase | Phosphatidylglycerol + Diglucosyl-diacylglycerol <=> Glycerophosphoglycoglycerolipid + 1,2-Diacyl-sn-glycerol | cytosol | 2.7.8.20 | gst:HW35_01080 or lje:BUE77_06140 | -
rxn06219_c: UDPglucose:1,2-diacylglycerol 3-D-glucosyltransferase | UDP-glucose + 1,2-Diacyl-sn-glycerol <=> Glcbeta1->3acyl2Gro + UDP | cytosol | 2.4.1.157, 2.4.1.336 | ibu:IB211_00878c | -

Genes: ibu:IB211_02708, fpla:A4U99_17640, ibu:IB211_02280, ibu:IB211_00878c, gst:HW35_01080, lje:BUE77_06140, nfr:ERS450000_02488, ibu:IB211_02376